# Folate transport and metabolism - Bergeyella cardium
KEGG pathway bcad04981
Organism: Bergeyella cardium (Prokaryotes > Bacteria > Bacteroidota > Bergeyella)
The steps and any description are KEGG's general ones. This genome's genes are matched to them by orthology.
Class: Organismal Systems > Digestive system

## Genes
  DBX24_05340: 5-formyltetrahydrofolate cyclo-ligase [K01934; EC 6.3.3.2]
  DBX24_08345: dihydrofolate reductase [K00287; EC 1.5.1.3]
  DBX24_07325: serine hydroxymethyltransferase [K00600; EC 2.1.2.1]
  DBX24_00365: thymidylate synthase [K00560; EC 2.1.1.45]
  metH (DBX24_00180): methionine synthase [K00548; EC 2.1.1.13]
  DBX24_02455: 5-methyltetrahydrofolate--homocysteine methyltransferase [K00548; EC 2.1.1.13]
